Teichoic acid biosynthesis - Exiguobacterium sibiricum
KEGG pathway esi00552
Organism: Exiguobacterium sibiricum (Prokaryotes > Bacteria > Bacilli > Exiguobacterium)
The steps and any description are KEGG's general ones. This genome's genes are matched to them by orthology.
Class: Metabolism > Glycan biosynthesis and metabolism

Teichoic acids (TAs) are a class of cell surface glycopolymers found in the cell wall of Gram-positive bacteria. They are anionic polymers consisting of glycerol phosphate (GroP) or ribitol phosphate (RboP) repeat units linked by phosphodiester bonds. There are two types of teichoic acids: wall teichoic acid (WTA), which is attached to peptidoglycan by a disaccharide linkage unit, and lipoteichoic acid (LTA), which is attached to the plasma membrane by the Glc-DAG anchor. The repat units of both WTA and LTA may further be modified by glycosyl residues and/or D-alanine esters, generating structural variations.

## Reactions
di-trans,poly-cis-Undecaprenyl diphosphate => di-trans,poly-cis-Undecaprenyl phosphate. di-trans,poly-cis-Undecaprenyl diphosphate + H2O <=> di-trans,poly-cis-Undecaprenyl phosphate + Orthophosphate (R05627, EC 3.6.1.27). Catalysed by undecaprenyl-diphosphatase: Exig_0419.
UDP-N-acetyl-D-glucosamine + di-trans,poly-cis-Undecaprenyl phosphate => N-Acetyl-alpha-D-glucosaminyl-diphospho-ditrans,octacis-undecaprenol. UDP-N-acetyl-D-glucosamine + di-trans,poly-cis-Undecaprenyl phosphate <=> N-Acetyl-alpha-D-glucosaminyl-diphospho-ditrans,octacis-undecaprenol + UMP (R12859, EC 2.7.8.33). Catalysed by UDP-GlcNAc:undecaprenyl-phosphate/decaprenyl-phosphate GlcNAc-1-phosphate transferase: Exig_2475.
N-Acetyl-alpha-D-glucosaminyl-diphospho-ditrans,octacis-undecaprenol + UDP-N-acetyl-D-mannosamine => N-Acetyl-beta-D-mannosaminyl-(1->4)-N-acetyl-alpha-D-glucosaminyl-diphospho-ditrans,octacis-undecaprenol. UDP-N-acetyl-D-mannosamine + N-Acetyl-alpha-D-glucosaminyl-diphospho-ditrans,octacis-undecaprenol <=> N-Acetyl-beta-D-mannosaminyl-(1->4)-N-acetyl-alpha-D-glucosaminyl-diphospho-ditrans,octacis-undecaprenol + UDP (R06129, EC 2.4.1.187). Catalysed by N-acetylglucosaminyldiphosphoundecaprenol N-acetyl-beta-D-mannosaminyltransferase: Exig_2890.
N-Acetyl-beta-D-mannosaminyl-(1->4)-N-acetyl-alpha-D-glucosaminyl-diphospho-ditrans,octacis-undecaprenol + CDP-glycerol => 4-O-[(2R)-1-Glycerophospho]-N-acetyl-beta-D-mannosaminyl-(1->4)-N-acetyl-alpha-D-glucosaminyl-diphospho-ditrans,octacis-undecaprenol. CDP-glycerol + N-Acetyl-beta-D-mannosaminyl-(1->4)-N-acetyl-alpha-D-glucosaminyl-diphospho-ditrans,octacis-undecaprenol <=> CMP + 4-O-[(2R)-1-Glycerophospho]-N-acetyl-beta-D-mannosaminyl-(1->4)-N-acetyl-alpha-D-glucosaminyl-diphospho-ditrans,octacis-undecaprenol (R12860, EC 2.7.8.44). Catalysed by teichoic acid glycerol-phosphate primase: Exig_0594.
CDP-glycerol + 4-O-[(2R)-1-Glycerophospho]-N-acetyl-beta-D-mannosaminyl-(1->4)-N-acetyl-alpha-D-glucosaminyl-diphospho-ditrans,octacis-undecaprenol => PolyGroP-WTA. n CDP-glycerol + 4-O-[(2R)-1-Glycerophospho]-N-acetyl-beta-D-mannosaminyl-(1->4)-N-acetyl-alpha-D-glucosaminyl-diphospho-ditrans,octacis-undecaprenol <=> n CMP + PolyGroP-WTA (R12861, EC 2.7.8.12). Catalysed by CDP-glycerol glycerophosphotransferase: Exig_0592, Exig_2503, Exig_2557, Exig_2631.
CDP-ribitol + 4-O-[(2R)-1-Glycerophospho]-N-acetyl-beta-D-mannosaminyl-(1->4)-N-acetyl-alpha-D-glucosaminyl-diphospho-ditrans,octacis-undecaprenol => Und-PP-GlcNAc-ManNAc-GroP-RboP. CDP-ribitol + 4-O-[(2R)-1-Glycerophospho]-N-acetyl-beta-D-mannosaminyl-(1->4)-N-acetyl-alpha-D-glucosaminyl-diphospho-ditrans,octacis-undecaprenol <=> CMP + Und-PP-GlcNAc-ManNAc-GroP-RboP (R12864, EC 2.7.8.46). Catalysed by teichoic acid ribitol-phosphate primase: Exig_0191.
CDP-ribitol + Und-PP-GlcNAc-ManNAc-GroP-RboP => PolyRboP-WTA. n CDP-ribitol + Und-PP-GlcNAc-ManNAc-GroP-RboP <=> n CMP + PolyRboP-WTA (R12865, EC 2.7.8.47). Catalysed by CDP-ribitol ribitolphosphotransferase / teichoic acid ribitol-phosphate polymerase: Exig_0188.
(GlcNAc)1 (Gro)2 (ManNAc)1 (P)2 (PP-Und)1 + CDP-ribitol => (GlcNAc)1 (Gro)2 (ManNAc)1 (Rib-ol)1 (*)1 (P)3 (PP-Und)1. n CDP-ribitol + G13172 <=> n CMP + G13173 (R12869, EC 2.7.8.14). Catalysed by CDP-ribitol ribitolphosphotransferase / teichoic acid ribitol-phosphate polymerase: Exig_0188.
UDP-N-acetyl-alpha-D-glucosamine => UDP-2-acetamido-4-dehydro-2,6-dideoxyglucose. UDP-N-acetyl-alpha-D-glucosamine <=> UDP-2-acetamido-4-dehydro-2,6-dideoxyglucose + H2O (R10266, EC 4.2.1.135). Catalysed by UDP-N-acetylglucosamine 4,6-dehydratase: Exig_2574, Exig_2634.
Phosphatidylglycerol + Glc2-DAG => GroP-Glc2DAG. Phosphatidylglycerol + Glc2-DAG <=> 1,2-Diacyl-sn-glycerol + GroP-Glc2DAG (R12900, EC 2.7.8.20). Catalysed by lipoteichoic acid synthase: Exig_0875, Exig_2763.
Phosphatidylglycerol + GroP-Glc2DAG => Polyglycerolphosphate lipoteichoic acid. n Phosphatidylglycerol + GroP-Glc2DAG <=> n 1,2-Diacyl-sn-glycerol + Polyglycerolphosphate lipoteichoic acid (R12901). Catalysed by lipoteichoic acid synthase: Exig_0875, Exig_2763.
Phosphatidylglycerol + GroP-Gal-Glc-DAG => Polyglycerolphosphate lipoteichoic acid. n Phosphatidylglycerol + GroP-Gal-Glc-DAG <=> n 1,2-Diacyl-sn-glycerol + Polyglycerolphosphate lipoteichoic acid (R12813). Catalysed by lipoteichoic acid synthase: Exig_0875, Exig_2763.

## Other genes on the map
Exig_0479: cell envelope-related transcriptional attenuator [K01005; EC 2.7.8.-]
Exig_0561: cell envelope-related transcriptional attenuator [K01005; EC 2.7.8.-]
Exig_0812: cell envelope-related transcriptional attenuator [K01005; EC 2.7.8.-]
Exig_2471: cell envelope-related transcriptional attenuator [K01005; EC 2.7.8.-]
Exig_2563: cell envelope-related transcriptional attenuator [K01005; EC 2.7.8.-]
Exig_2640: cell envelope-related transcriptional attenuator [K01005; EC 2.7.8.-]
